CTP biosynthesis via de novo pathway in Acetanaerobacterium elongatum

Class: Pyrimidine metabolism. Proteins placed by automatic annotation (unreviewed entries).

Sub-pathway: UDP from UMP (UMPK route)
Step 1 of 1: UMP kinase (EC 2.7.4.22). Genes: pyrH (SAMN05192585_11971, A0A1H0BHU5)
  UMP + ATP = UDP + ADP [RHEA:24400]

Sub-pathway: CTP from UDP
Step 2 of 2: CTP synthase (glutamine hydrolyzing) (EC 6.3.4.2). Genes: pyrG (SAMN05192585_12152, A0A1H0C2Q1)
  UTP + L-glutamine + ATP + H2O = CTP + L-glutamate + ADP + phosphate + 2 H(+) [RHEA:26426]
  UTP + NH4(+) + ATP = CTP + ADP + phosphate + 2 H(+) [RHEA:16597]
  L-glutamine + H2O = L-glutamate + NH4(+) [RHEA:15889]

Not placed at a step:
Other members. Genes: SAMN05192585_13124 (A0A1H0E108)
